Organism: Flavobacterium petrolei. Proteins placed by automatic annotation (unreviewed entries).

Sub-pathway: L-isoleucine from 2-oxobutanoate
Step 1 of 4: acetolactate synthase (EC 2.2.1.6). Genes: ilvB (DR871_007820, A0A482TKW2), ilvN (DR871_007825, A0A482TQ61)
  2 pyruvate + H(+) = (2S)-2-acetolactate + CO2 [RHEA:25249]
Step 3 of 4: dihydroxy-acid dehydratase (EC 4.2.1.9). Genes: ilvD (DR871_007815, A0A482TLP3)
  (2R,3R)-2,3-dihydroxy-3-methylpentanoate = (S)-3-methyl-2-oxopentanoate + H2O [RHEA:27694]
  (2R)-2,3-dihydroxy-3-methylbutanoate = 3-methyl-2-oxobutanoate + H2O [RHEA:24809]

Not placed at a step:
Other members. Genes: DR871_007830 (A0A482U051)

Pathway: L-isoleucine biosynthesis (amino-acid biosynthesis) in Flavobacterium petrolei.
